Organism: Carica papaya
Source: MapMan bin assignment (PLAZA 5.0)

Genes assigned to this bin (1):
- Cpa.g.sc87.62

MapMan bin: Protein homeostasis > ubiquitin-proteasome system > N-degron pathways > Pro/N-degron pathway > GID ubiquitination complex > component GID7
Identifier: 19.2.1.3.1.7
Parent bin: Protein homeostasis > ubiquitin-proteasome system > N-degron pathways > Pro/N-degron pathway > GID ubiquitination complex
